Intrinsic Pathway for Apoptosis

Organism: Plasmodium falciparum
Source: Reactome R-PFA-109606; GO: intrinsic apoptotic signaling pathway (GO:0097193)

Inferred computationally, by protein orthology, from the curated human pathway; names of forms and residue numbers follow that pathway's proteins.

Part of: Apoptosis
Contains the pathways:
- Apoptotic factor-mediated response

PMID: 15077149, 14561771, 11711427, 14634621, 12042762

Members (sub-pathways included) (2): PF3D7_1311700, PF3D7_1404100